Reactions with no subsystem in Lacinutrix mariniflava AKS432
Subsystem of EMBL GEMs Lacinutrix mariniflava AKS432, a genome-scale metabolic model of Lacinutrix mariniflava AKS432. It holds 24 reactions and 15 genes.

1. Alcohol dehydrogenase (propanol) (ALCD3), EC 1.1.1.202
   Nicotinamide adenine dinucleotide + 1-Propanol <-> H+ + Nicotinamide adenine dinucleotide - reduced + Propanal  (cytosol)
   Genes: WP_055446160.1

2. Arsenate reductase (thioredoxin) (ASR2), EC 1.20.4.4
   Arsenate + Reduced thioredoxin -> Arsenite + H2O + Oxidized thioredoxin  (cytosol)
   Genes: WP_055448078.1

3. 4 carboxymuconolactone decarboxylase (CMLDC), EC 4.1.1.44
   4-Carboxymuconolactone -> CO2 + H+ + 5-Oxo-4,5-dihydrofuran-2-acetate  (cytosol)
   Genes: WP_055448694.1

4. CYSS2, EC 2.5.1.47
   O-Acetyl-L-serine + Thiosulfate -> Acetate + S-Sulfo-L-cysteine  (cytosol)
   Genes: WP_055448012.1

5. SCYSSL (SCYSSL_1)
   2 Reduced glutathione + S-Sulfo-L-cysteine <-> L-Cysteine + Oxidized glutathione + H+ + Sulfite  (cytosol)

6. Biomass reaction (Growth)
   0.000215957 10-Formyltetrahydrofolate + 0.497466 L-Alanine + 0.000215957 S-Adenosyl-L-methionine + 0.286451 L-Arginine + 0.233442 L-Asparagine + 0.233442 L-Aspartate + 52.4155 ATP + 0.00504062 Calcium + 0.00504062 Chloride + 0.000557809 Coenzyme A + 9.68419e-05 Co2+ + 0.129292 CTP + 0.000686609 Cu2+ + 0.0886878 L-Cysteine + 0.0253397 DATP + 0.0261638 DCTP + 0.0261638 DGTP + 0.0253397 DTTP + 0.000215957 Flavin adenine dinucleotide oxidized + 0.00650293 Fe2+ + 0.00756142 Fe3+ + 0.254849 L-Glutamine + 0.254849 L-Glutamate + 0.59329 Glycine + 0.208303 GTP + 47.0666 H2O + 0.0917461 L-Histidine + 0.281354 L-Isoleucine + 0.189029 Potassium + 0.436303 L-Leucine + 0.332324 L-Lysine + 0.148832 L-Methionine + 0.00840103 Magnesium + 0.000215957 5,10-Methylenetetrahydrofolate + 0.000669178 Mn2+ + 9.68419e-05 Menaquinol 8 + 0.00177318 Nicotinamide adenine dinucleotide + 0.000432883 Nicotinamide adenine dinucleotide phosphate + 0.179414 L-Phenylalanine + 0.214074 L-Proline + 0.000215957 Pyridoxal 5'-phosphate + 0.000215957 Riboflavin + 0.208977 L-Serine + 0.004201 Sulfate + 0.000215957 5,6,7,8-Tetrahydrofolate + 0.000215957 Thiamine diphosphate + 0.245675 L-Threonine + 0.0550478 L-Tryptophan + 0.133541 L-Tyrosine + 0.0968419 Undecaprenyl-diphospho-N-acetylmuramoyl-(N-acetylglucosamine)-L-ala-D-glu-meso-2,6-diaminopimeloyl-D-ala-D-ala + 0.139553 UTP + 0.409798 L-Valine + 0.000330231 Zinc -> 52.2462 ADP + 52.2462 H+ + 52.242 Phosphate + 0.749462 Diphosphate  (cytosol)

7. Cysteine transaminase irreversible (CYSTAi), EC 2.6.1.3
   L-Glutamate + Mercaptopyruvate -> 2-Oxoglutarate + L-Cysteine  (cytosol)
   Genes: WP_055446759.1

8. 3 hydroxyacyl CoA dehydratase  3 hydroxydodecanoyl CoA (ECOAH5_2)
   (S)-3-Hydroxydodecanoyl-CoA <-> H2O + Trans Dodec 2 enoyl CoA  (cytosol)

9. Glutathione peroxidase (GTHPe_1)
   Oxidized glutathione + 2 H2O <-> 2 Reduced glutathione + Hydrogen peroxide  (extracellular space)
   Genes: WP_055446119.1

10. 3 hydroxyacyl CoA dehydrogenase  acetoacetyl CoA (HACD1_2)
   Acetoacetyl-CoA + H+ + Nicotinamide adenine dinucleotide - reduced <-> Nicotinamide adenine dinucleotide + S 3 Hydroxybutyryl CoA  (cytosol)
   Genes: WP_055446495.1 or WP_055448419.1

11. 3 hydroxyacyl CoA dehydratase  3 hydroxybutanoyl CoA (ECOAH1_2)
   S 3 Hydroxybutyryl CoA <-> Crotonoyl-CoA + H2O  (cytosol)

12. 2-hydroxyhepta-2,4-diene-1,7-dioate isomerase (HHDDI_1)
   2-Hydroxyhepta-2-4-dienedioate <-> 2-Oxohept-3-ene-1,7-dioate  (cytosol)

13. HOPNTAL3, EC 4.1.3.39
   4-Hydroxy-2-oxopentanoate -> Acetaldehyde + Pyruvate  (cytosol)

14. Pyruvate synthase (POR_2)
   Coenzyme A + Pyruvate + Ferredoxin (oxidized form 4:2) <-> Acetyl-CoA + CO2 + H+ + Ferredoxin (reduced form 4:2)  (cytosol)

15. Hydroxymethylglutaryl CoA synthase (ir) (HMGCOASi), EC 2.3.3.10
   Acetoacetyl-CoA + Acetyl-CoA + H2O -> Coenzyme A + H+ + Hydroxymethylglutaryl CoA  (cytosol)

16. Hydroxymethylglutaryl CoA reductase (ir) (HMGCOARi), EC 1.1.1.34
   2 H+ + 2 Nicotinamide adenine dinucleotide phosphate - reduced + Hydroxymethylglutaryl CoA -> Coenzyme A + 2 Nicotinamide adenine dinucleotide phosphate + R Mevalonate  (cytosol)
   Genes: WP_055447770.1

17. IMP cyclohydrolase (ICH), EC 3.5.4.10
   5-Formamido-1-(5-phospho-D-ribosyl)imidazole-4-carboxamide -> H2O + IMP  (cytosol)
   Genes: WP_055447912.1

18. Acetohydroxy acid isomeroreductase (KARA1i), EC 1.1.1.86
   (S)-2-Acetolactate + H+ + Nicotinamide adenine dinucleotide phosphate - reduced -> (R)-2,3-Dihydroxy-3-methylbutanoate + Nicotinamide adenine dinucleotide phosphate  (cytosol)
   Genes: WP_055447735.1

19. Nicotinate phosphoribosyltransferase (NCTPPRT)
   Nicotinate D-ribonucleotide + Diphosphate <-> H+ + Nicotinate + 5-Phospho-alpha-D-ribose 1-diphosphate  (cytosol)

20. Phosphoglycerate kinase (PGK_1)
   3-Phospho-D-glyceroyl phosphate + ADP <-> 3-Phospho-D-glycerate + ATP  (cytosol)
   Genes: WP_055447281.1

21. Phosphoglycerate mutase (PGM_1), EC 5.4.2.12
   3-Phospho-D-glycerate <-> D-Glycerate 2-phosphate  (cytosol)
   Genes: WP_055447976.1

22. Cystathionine g lyase (CYSTGL_1)
   H2O + L Cystathionine -> 2-Oxobutanoate + L-Cysteine + Ammonium  (cytosol)
   Genes: WP_055447943.1

23. Cystathionine b lyase (CYSTL_1)
   H2O + L Cystathionine -> L-Homocysteine + Ammonium + Pyruvate  (cytosol)
   Genes: WP_055448587.1

24. Cystathionine b synthase (CYSTS_2)
   L-Homocysteine + L-Serine -> H2O + L Cystathionine  (cytosol)

Genes: WP_055446160.1, WP_055448078.1, WP_055448694.1, WP_055448012.1, WP_055446759.1, WP_055447943.1, WP_055448587.1, WP_055446119.1, WP_055446495.1, WP_055448419.1, WP_055447770.1, WP_055447912.1, WP_055447735.1, WP_055447281.1, WP_055447976.1